Glycerophospholipid metabolism in Desulfosudis oleivorans Hxd3

Class: Membrane lipid metabolism. Proteins placed by automatic annotation (unreviewed entries).

Member: glycerol-3-phosphate dehydrogenase [NAD(P)(+)] (EC 1.1.1.94); glycerol-3-phosphate dehydrogenase (NAD(+)) (EC 1.1.1.8). Genes: gpsA (Dole_0674, A8ZUS1)
  sn-glycerol 3-phosphate + NAD(+) = dihydroxyacetone phosphate + NADH + H(+) [RHEA:11092]
  sn-glycerol 3-phosphate + NADP(+) = dihydroxyacetone phosphate + NADPH + H(+) [RHEA:11096]
